PDS5B: predicted functional interactions
Reactome functional interaction network. Organism: Homo sapiens.

PDS5B has a predicted functional interaction (classifier score) with AURKA (0.90), BRCA2 (0.92), FANCD2 (0.91), NSMCE2 (0.89), PCNA (0.89), SMC1B (0.88), SMC5 (0.89), TUBA1B (0.89).